# Biosynthesis of various other secondary metabolites - Streptomyces griseochromogenes
KEGG pathway sgs00997
Organism: Streptomyces griseochromogenes (Prokaryotes > Bacteria > Actinomycetota > Streptomyces)
Projected from a reference pathway through KEGG orthologs, so not all of it need apply to this organism.
Class: Metabolism > Biosynthesis of other secondary metabolites

## Reactions
* L-Tyrosine => (2S)-3-(4-Hydroxyphenyl)-2-isocyanopropanoate. L-Tyrosine + D-Ribulose 5-phosphate <=> (2S)-3-(4-Hydroxyphenyl)-2-isocyanopropanoate + Hydroxyacetone + Formaldehyde + Orthophosphate + H2O (R12150, EC 4.1.99.24). Catalysed by L-tyrosine isonitrile synthase: AVL59_26190.
* O-Phospho-L-serine => N-[(2S)-2-Amino-2-carboxyethyl]-L-glutamate. O-Phospho-L-serine + L-Glutamate <=> N-[(2S)-2-Amino-2-carboxyethyl]-L-glutamate + Orthophosphate (R11705, EC 2.5.1.140). Catalysed by N-(2-amino-2-carboxyethyl)-L-glutamate synthase: AVL59_19315.
* 2-[(L-Alanin-3-ylcarbamoyl)methyl]-2-hydroxybutanedioate => 2-[(2-Aminoethylcarbamoyl)methyl]-2-hydroxybutanedioate. 2-[(L-Alanin-3-ylcarbamoyl)methyl]-2-hydroxybutanedioate <=> 2-[(2-Aminoethylcarbamoyl)methyl]-2-hydroxybutanedioate + CO2 (R12309, EC 4.1.1.117). Catalysed by 2-[(L-alanin-3-ylcarbamoyl)methyl]-2-hydroxybutanedioate decarboxylase: AVL59_29350.
